Protein homeostasis > protein quality control > plastidial Hsp70 chaperone system > chaperone (cpHsc70)
Petunia axillaris, MapMan bin assignment (PLAZA 5.0)

Identifier: 19.1.4.1
Parent bin: Protein homeostasis > protein quality control > plastidial Hsp70 chaperone system

Genes assigned to this bin (2):
- Peaxi162Scf00011g01425
- Peaxi162Scf01013g00226
